Siroheme biosynthesis in Halarsenatibacter silvermanii

Class: Porphyrin-containing compound metabolism. Proteins placed by automatic annotation (unreviewed entries).

Sub-pathway: sirohydrochlorin from precorrin-2
Step 1 of 1: precorrin-2 dehydrogenase (EC 1.3.1.76). Genes: SAMN04488692_11520 (A0A1G9Q1U0)
  precorrin-2 + NAD(+) = sirohydrochlorin + NADH + 2 H(+) [RHEA:15613]
